Naphthalene degradation in Klebsiella oxytoca CAV1335
Subsystem of AGORA2 Klebsiella oxytoca CAV1335, a genome-scale metabolic model of Klebsiella oxytoca CAV1335, version 2.01. It holds 4 reactions and 2 genes.
Reactions are grouped by the subsystem they have in other AGORA2 strains.

reaction | equation | compartment | EC | gene rule | PMID
HSNOOX: salicylate,NADH:oxygen oxidoreductase | 4-Hydroxymethylsalicylate + 2 H+ + NADH + O2 -> 4-Hydroxymethylcatechol + CO2 + H2O + NAD+ | cytoplasm | 1.14.13.1 | Klebsiella_oxytoca_CAV1335__.RAST.CDS.1382 | -
MCREAOOX: salicylate,NADH:oxygen oxidoreductase | 2 H+ + m-Cresotic acid + NADH + O2 -> 4-Methylcatechol + CO2 + H2O + NAD+ | cytoplasm | 1.14.13.1 | Klebsiella_oxytoca_CAV1335__.RAST.CDS.1382 | -
SNCOAT: Acetyl-CoA:acetoacetyl-CoA transferase, alpha subunit (EC 2.8.3.8) | Naphthyl-2-methyl-succinic acid + Succinyl-CoA <-> Naphthyl-2-methyl-succinyl-CoA + Succinate | cytoplasm | 2.8.3.- | Klebsiella_oxytoca_CAV1335__.RAST.CDS.4587 and unknown gene | -
SNOOX: salicylate,NADH:oxygen oxidoreductase | 3-Methylsalicylate + 2 H+ + NADH + O2 -> 3-Methylcatechol + CO2 + H2O + NAD+ | cytoplasm | 1.14.13.1 | Klebsiella_oxytoca_CAV1335__.RAST.CDS.1382 | -